Molybdopterin biosynthesis in Trichuris trichiura

Class: Cofactor biosynthesis. Proteins placed by automatic annotation (unreviewed entries).

Member: molybdopterin molybdotransferase (EC 2.10.1.1); molybdopterin adenylyltransferase (EC 2.7.7.75). Genes: TTRE_0000010801 (A0A077YVR6), TTRE_0000884401 (A0A077ZL41)
  adenylyl-molybdopterin + molybdate = Mo-molybdopterin + AMP + H(+) [RHEA:35047]
  molybdopterin + ATP + H(+) = adenylyl-molybdopterin + diphosphate [RHEA:31331]
Member: cyclic pyranopterin monophosphate synthase (EC 4.6.1.17). Genes: TTRE_0000719201 (A0A077ZET3)
  (8S)-3',8-cyclo-7,8-dihydroguanosine 5'-triphosphate = cyclic pyranopterin phosphate + diphosphate [RHEA:49580]
